Tetrahydrofolate interconversion in Paraburkholderia diazotrophica

Class: One-carbon metabolism. Proteins placed by automatic annotation (unreviewed entries).

Member: glycine hydroxymethyltransferase (EC 2.1.2.1). Genes: glyA (SAMN05192539_101082, A0A1H6YDJ6), glyA (SAMN05192539_1017140, A0A1H7BFD3), glyA (SAMN05192539_1018125, A0A1H7BTH5), glyA (SAMN05192539_103519, A0A1H7DUM3), glyA (SAMN05192539_103731, A0A1H7DYX4)
  (6R)-5,10-methylene-5,6,7,8-tetrahydrofolate + glycine + H2O = (6S)-5,6,7,8-tetrahydrofolate + L-serine [RHEA:15481]
Member: methylenetetrahydrofolate reductase (NADH) (EC 1.5.1.54); methylenetetrahydrofolate reductase [NAD(P)H] (EC 1.5.1.20). Genes: SAMN05192539_102965 (A0A1H7DG99)
  (6S)-5-methyl-5,6,7,8-tetrahydrofolate + NAD(+) = (6R)-5,10-methylene-5,6,7,8-tetrahydrofolate + NADH + H(+) [RHEA:19821]
Member: methylenetetrahydrofolate dehydrogenase (NADP(+)) (EC 1.5.1.5); methenyltetrahydrofolate cyclohydrolase (EC 3.5.4.9). Genes: folD (SAMN05192539_101090, A0A1H6YE17)
  (6R)-5,10-methylene-5,6,7,8-tetrahydrofolate + NADP(+) = (6R)-5,10-methenyltetrahydrofolate + NADPH [RHEA:22812]
  (6R)-5,10-methenyltetrahydrofolate + H2O = (6R)-10-formyltetrahydrofolate + H(+) [RHEA:23700]
Member: methenyltetrahydrofolate cyclohydrolase (EC 3.5.4.9); methylenetetrahydrofolate dehydrogenase (NADP(+)) (EC 1.5.1.5). Genes: folD (SAMN05192539_1005301, A0A1H6VDS1)
  (6R)-5,10-methenyltetrahydrofolate + H2O = (6R)-10-formyltetrahydrofolate + H(+) [RHEA:23700]
  (6R)-5,10-methylene-5,6,7,8-tetrahydrofolate + NADP(+) = (6R)-5,10-methenyltetrahydrofolate + NADPH [RHEA:22812]
